A KEGG organism pathway
Organism: Brevibacillus brevis (Prokaryotes > Bacteria > Bacilli > Brevibacillus)
Genes are placed on KEGG's reference pathway by orthology. The organism may not use every step.

[Genes]
- BBR47_58080: probable beta-galactosidase [K12111; EC 3.2.1.23]

The pathway described above: Other glycan degradation - Brevibacillus brevis
KEGG pathway bbe00511
Class: Metabolism > Glycan biosynthesis and metabolism
